Acetyl-CoA biosynthesis in Botryosphaeria dothidea

Class: Metabolic intermediate biosynthesis. Proteins placed by automatic annotation (unreviewed entries).

Sub-pathway: acetyl-CoA from acetate
Step 1 of 2: acetate kinase (EC 2.7.2.1). Genes: GTA08_BOTSDO06942 (A0A8H4IQ47)
  acetate + ATP = acetyl phosphate + ADP [RHEA:11352]
